Biotin biosynthesis in Niastella caeni

Class: Cofactor biosynthesis. Proteins placed by automatic annotation (unreviewed entries).

Sub-pathway: 7,8-diaminononanoate from 8-amino-7-oxononanoate (SAM route)
Step 1 of 1: adenosylmethionine--8-amino-7-oxononanoate transaminase (EC 2.6.1.62). Genes: bioA (FAM09_21190, A0A4S8HN77)
  (8S)-8-amino-7-oxononanoate + S-adenosyl-L-methionine = S-adenosyl-4-methylsulfanyl-2-oxobutanoate + (7R,8S)-7,8-diammoniononanoate [RHEA:16861]

Sub-pathway: biotin from 7,8-diaminononanoate
Step 1 of 2: dethiobiotin synthase (EC 6.3.3.3). Genes: bioD (FAM09_21360, A0A4S8HS64)
  (7R,8S)-7,8-diammoniononanoate + CO2 + ATP = (4R,5S)-dethiobiotin + ADP + phosphate + 3 H(+) [RHEA:15805]
  (7R,8S)-8-amino-7-(carboxyamino)nonanoate + ATP = (4R,5S)-dethiobiotin + ADP + phosphate + H(+) [RHEA:63684]
Step 2 of 2: biotin synthase (EC 2.8.1.6). Genes: bioB (FAM09_29065, A0A4S8H969)
  (4R,5S)-dethiobiotin + (sulfur carrier)-SH + 2 reduced [2Fe-2S]-[ferredoxin] + 2 S-adenosyl-L-methionine = (sulfur carrier)-H + biotin + 2 5'-deoxyadenosine + 2 L-methionine + 2 oxidized [2Fe-2S]-[ferredoxin] [RHEA:22060]
